Organism: Enterococcus italicus DSM 15952. Proteins placed by automatic annotation (unreviewed entries).

Sub-pathway: D-alanine from L-alanine
Step 1 of 1: alanine racemase (EC 5.1.1.1). Genes: alr (HMPREF9088_2129, E6LID9)
  L-alanine = D-alanine [RHEA:20249]

Pathway: D-alanine biosynthesis (amino-acid biosynthesis) in Enterococcus italicus DSM 15952.
